# Virion - Lassa virus and SFTS virus - Anoplopoma fimbria (sablefish)
KEGG pathway afb03273
Organism: Anoplopoma fimbria (sablefish) (Eukaryotes > Animals > Fishes > other Teleostei)
Projected from a reference pathway through KEGG orthologs, so not all of it need apply to this organism.
Class: Genetic Information Processing > Information processing in viruses

## Genes
- 129099676: dystroglycan 1 [K06265]
- dag1 (129105795): dystroglycan 1 [K06265]
- 129089051: transferrin receptor protein 1-like isoform X1 [K06503]
- tfr1b (129110521): transferrin receptor 1b [K06503]
- lamp2 (129089672): lysosome-associated membrane glycoprotein 2 isoform X1 [K06528]
- lamp1b (129104299): lysosome-associated membrane glycoprotein 1b [K06528]
- lamp1a (129104386): lysosome-associated membrane glycoprotein 1a [K06528]
- 129095645: CD209 antigen-like [K06563]
- 129104971: neuropilin-2-like [K06819]
- nrp2a (129111739): neuropilin-2a isoform X1 [K06819]
- 129095638: myosin-9-like isoform X1 [K10352]
- 129095684: myosin-10-like [K10352]
- myh11a (129095715): myosin-11a isoform X1 [K10352]
- 129098360: myosin-9-like isoform X1 [K10352]
- 129098661: myosin-10 isoform X1 [K10352]
- 129098803: myosin-11-like [K10352]
- pcdh11 (129090238): protocadherin delta 1 [K16498]
- pcdh20l (129090257): protocadherin delta 1 [K16498]
- 129090604: protocadherin delta 1 [K16498]
- pcdh7b (129093679): protocadherin delta 1 [K16498]
- pcdh7a (129095631): protocadherin delta 1 [K16498]
- 129106361: protocadherin delta 1 [K16498]
- pcdh20 (129108607): protocadherin delta 1 [K16498]
- pcdh1a (129113993): protocadherin delta 1 [K16498]
